Tryptophan metabolism in Acinetobacter dispersus
Subsystem of 70348.3 (emmamglass/ProbioticsAndWomensHealth), a genome-scale metabolic model of Acinetobacter dispersus. It holds 19 reactions and 23 genes.
The model file names no subsystems; reactions are grouped by the subsystem or pathway that their identifiers have in BiGG, VMH, KEGG or MetaCyc, so a group may be only a fragment of its pathway.
Identifiers like boj:CBF45_08145 are KEGG genes, often of other species, which seem to stand in for this genome's matching genes.

1. Indolepyruvate Decarboxylase, EC 4.1.1.43, 4.1.1.74
   Indolepyruvate + H+ <-> Indoleacetaldehyde + CO2  (cytosol)
   Genes: boj:CBF45_08145

2. Indole-3-acetaldehyde:NAD+ oxidoreductase, EC 1.2.1.3
   H2O + NAD + Indoleacetaldehyde <-> NADH + 2 H+ + Indoleacetate  (cytosol)
   Genes: bxe:Bxe_A0172 or lfu:HR49_02810

3. 3-Indoleacetonitrile aminohydrolase, EC 3.5.5.1
   3-Indoleacetonitrile + 2 H2O <-> NH3 + Indoleacetate  (cytosol)
   Genes: gag:Glaag_4118

4. Hydorogen-peroxide:hydrogen-peroxide oxidoreductase, EC 1.11.1.21, 1.11.1.6
   2 3-Hydroxyanthranilate + 4 O2 -> 2 O2- + Cinnavalininate + 2 H2O2 + 2 H+  (cytosol)
   Genes: ads:FPL17_12140 or sauo:BV401_39280 or ads:FPL17_14785

5. Indole Acetamide Hydrolase, EC 3.5.1.4
   Indole-3-acetamide + H2O -> Indoleacetate + NH3  (cytosol)
   Genes: yin:CH53_3717 or lagg:B0E33_10030 or ads:FPL17_06420 or ads:FPL17_09155 or vei:Veis_0353

6. Acetyl-CoA:aralkylamine N-acetyltransferase, EC 2.3.1.87
   Serotonin + Acetyl-CoA -> N-Acetylserotonin + CoA + H+  (cytosol)
   Genes: dto:TOL2_C19160

7. 2-Aminomuconate Aminohydrolase, EC 3.5.99.5
   o-Aminomuconate + H2O -> NH3 + 4-Oxalocrotonate  (cytosol)
   Genes: swi:Swit_3522 or pig:EGT29_23055 or lyt:DWG18_05825 or sufl:FIL70_14010

8. Aryl-formylamine amidohydrolase, EC 3.5.1.9
   5-Hydroxy-N-formylkynurenine + H2O <-> 5-Hydroxykynurenine + Formate + H+  (cytosol)
   Genes: actn:L083_0659 or hse:Hsero_3656

9. Arylformamidase, EC 3.5.1.9
   N-Formylkynurenine + H2O <-> L-Kynurenine + Formate + H+  (cytosol)
   Genes: actn:L083_0659 or hse:Hsero_3656

10. N-Formylanthranilate amidohydrolase, EC 3.5.1.9
   Formylanthranilate + H2O <-> Formate + H+ + Anthranilate  (cytosol)
   Genes: actn:L083_0659 or hse:Hsero_3656

11. L-Kynurenine hydrolase, EC 3.7.1.3
   L-Kynurenine + H2O -> L-Alanine + H+ + Anthranilate  (cytosol)

12. 2-Amino-3-carboxymuconate semialdehyde carboxy-lyase, EC 4.1.1.45
   2-Amino-3-carboxymuconate semialdehyde + H+ -> 2-Aminomuconate semialdehyde + CO2  (cytosol)
   Genes: sti:Sthe_0108

13. Tryptamine:Oxygen Oxidoreductase(Deaminating), EC 1.4.3.22, 1.4.3.4, 1.4.3.6
   Tryptamine + H2O + O2 -> NH3 + H2O2 + Indoleacetaldehyde  (cytosol)
   Genes: ads:FPL17_05220 or tom:BWR18_15485

14. Serotonin Oxidase, EC 1.4.3.4
   H2O + O2 + Serotonin -> NH3 + H2O2 + 5-Hydroxyindoleacetaldehyde  (cytosol)
   Genes: ads:FPL17_05220 or tom:BWR18_15485

15. 5-Hydroxyindoleacetaldehyde:NAD+ oxidoreductase, EC 1.2.1.3
   5-Hydroxyindoleacetaldehyde + H2O + NAD <-> 5-Hydroxyindoleacetate + NADH + 2 H+  (cytosol)
   Genes: bxe:Bxe_A0172 or lfu:HR49_02810

16. 3-Hydroxykynurenamine:Oxygen Oxidoreductase(Deaminating)(Flavin-Containing), EC 1.4.3.4
   3-Hydroxykynurenamine + O2 -> Quinoline-4,8-diol + NH3 + H2O2  (cytosol)
   Genes: ads:FPL17_05220 or tom:BWR18_15485

17. 5-Hydroxykynurenamine:Oxygen Oxidoreductase(Deaminating)(Flavin-Containing), EC 1.4.3.4
   5-Hydroxykynurenamine + O2 -> Quinoline-4,6-diol + NH3 + H2O2  (cytosol)
   Genes: ads:FPL17_05220 or tom:BWR18_15485

18. 2-Oxoadipate Dehydrogenase Complex, EC 1.2.4.2, 1.8.1.4, 2.3.1.61
   NAD + CoA + 2-Oxoadipate <-> NADH + CO2 + Glutaryl-CoA  (cytosol)
   Genes: ads:FPL17_18845

19. L-tryptophan:oxygen 2,3-oxidoreductase (decyclizing), EC 1.13.11.11, 1.13.11.52
   O2 + L-Tryptophan -> N-Formylkynurenine  (cytosol)

Genes: boj:CBF45_08145, ads:FPL17_12140, sauo:BV401_39280, ads:FPL17_14785, yin:CH53_3717, lagg:B0E33_10030, ads:FPL17_06420, ads:FPL17_09155, vei:Veis_0353, dto:TOL2_C19160, swi:Swit_3522, pig:EGT29_23055, lyt:DWG18_05825, sufl:FIL70_14010, actn:L083_0659, hse:Hsero_3656, bxe:Bxe_A0172, lfu:HR49_02810, sti:Sthe_0108, ads:FPL17_05220, tom:BWR18_15485, gag:Glaag_4118, ads:FPL17_18845